Glutamate metabolism in Pseudonocardia ammonioxydans CGMCC 4 1877
Subsystem of EMBL GEMs Pseudonocardia ammonioxydans CGMCC 4 1877, a genome-scale metabolic model of Pseudonocardia ammonioxydans CGMCC 4 1877. It holds 6 reactions and 10 genes.
The model file names no subsystems; reactions are grouped by the subsystem or pathway that their identifiers have in BiGG, VMH, KEGG or MetaCyc, so a group may be only a fragment of its pathway.

reaction | equation | compartment | EC | gene rule | PMID
Glutamine synthetase | ATP + L-Glutamate + Ammonium → ADP + L-Glutamine + H+ + Phosphate | cytosol | 6.3.1.2 | WP_093340534.1 or WP_093344021.1 | -
Glutaminase | L-Glutamine + H2O → L-Glutamate + Ammonium | cytosol | 6.3.5.5 | WP_093338005.1 or WP_093338007.1 | -
Glutamate Decarboxylase | L-Glutamate + H+ → 4-Aminobutanoate + CO2 | cytosol | 4.1.1.15 | WP_093344973.1 | -
Glutamate dehydrogenase  NAD | L-Glutamate + H2O + Nicotinamide adenine dinucleotide → 2-Oxoglutarate + H+ + Nicotinamide adenine dinucleotide - reduced + Ammonium | cytosol | 1.4.1.4 | WP_093346448.1 or WP_093351355.1 | -
Glutamate dehydrogenase (NADP) | L-Glutamate + H2O + Nicotinamide adenine dinucleotide phosphate ⇌ 2-Oxoglutarate + H+ + Nicotinamide adenine dinucleotide phosphate - reduced + Ammonium | cytosol | 1.4.1.4 | WP_093337281.1 or WP_093346448.1 | -
Glutamate synthase (NADPH) | 2-Oxoglutarate + L-Glutamine + H+ + Nicotinamide adenine dinucleotide phosphate - reduced → 2 L-Glutamate + Nicotinamide adenine dinucleotide phosphate | cytosol | 1.4.1.13 | WP_093349861.1 and WP_093349973.1 | -

Genes: WP_093340534.1, WP_093344021.1, WP_093344973.1, WP_093346448.1, WP_093351355.1, WP_093337281.1, WP_093338005.1, WP_093338007.1, WP_093349861.1, WP_093349973.1